Organism: Salipiger bermudensis HTCC2601. Proteins placed by automatic annotation (unreviewed entries).

Member: gamma-glutamyltransferase (EC 2.3.2.2); glutathione gamma-glutamate hydrolase (EC 3.4.19.13). Genes: R2601_12186 (Q0FIT6), R2601_19719 (Q0FU00)
  an N-terminal (5-L-glutamyl)-[peptide] + an alpha-amino acid = 5-L-glutamyl amino acid + an N-terminal L-alpha-aminoacyl-[peptide] [RHEA:23904]
  glutathione + H2O = L-cysteinylglycine + L-glutamate [RHEA:28807]
  an S-substituted glutathione + H2O = an S-substituted L-cysteinylglycine + L-glutamate [RHEA:59468]
Member: glutathione gamma-glutamate hydrolase (EC 3.4.19.13); gamma-glutamyltransferase (EC 2.3.2.2). Genes: R2601_13309 (Q0FRQ2)
  an S-substituted glutathione + H2O = an S-substituted L-cysteinylglycine + L-glutamate [RHEA:59468]
  an N-terminal (5-L-glutamyl)-[peptide] + an alpha-amino acid = 5-L-glutamyl amino acid + an N-terminal L-alpha-aminoacyl-[peptide] [RHEA:23904]
  glutathione + H2O = L-cysteinylglycine + L-glutamate [RHEA:28807]

Pathway: glutathione metabolism (sulfur metabolism) in Salipiger bermudensis HTCC2601.
